A KEGG organism pathway
Organism: Barrientosiimonas endolithica (Prokaryotes > Bacteria > Actinomycetota > Barrientosiimonas)
The steps and any description are KEGG's general ones. This genome's genes are matched to them by orthology.

Reactions:
* Dolichyl phosphate D-mannose + [Protein]-L-serine <=> Dolichyl phosphate + G13027 (R07620, EC 2.4.1.109). Catalysed by dolichyl-phosphate-mannose-protein mannosyltransferase: GCM100_30000.

The pathway described above: Other types of O-glycan biosynthesis - Barrientosiimonas endolithica
KEGG pathway bei00514
Class: Metabolism > Glycan biosynthesis and metabolism
